Carotenoid biosynthesis - Trinickia violacea
KEGG pathway tvl00906
Organism: Trinickia violacea (Prokaryotes > Bacteria > Betaproteobacteria > Trinickia)
Derived from the reference map by orthology, which does not show that the pathway is active here.
Only part of this genome's gene assignments is listed here.
Class: Metabolism > Metabolism of terpenoids and polyketides

[Reactions]
* Geranylgeranyl diphosphate => Prephytoene diphosphate. 2 Geranylgeranyl diphosphate <=> Diphosphate + Prephytoene diphosphate (R02065, EC 2.5.1.32). Catalysed by 15-cis-phytoene synthase: FAZ95_11365.
* Prephytoene diphosphate => 15-cis-Phytoene. Prephytoene diphosphate <=> Diphosphate + 15-cis-Phytoene (R04218, EC 2.5.1.32). Catalysed by 15-cis-phytoene synthase: FAZ95_11365.
* Prephytoene diphosphate => 15-cis-Phytoene. Prephytoene diphosphate <=> all-trans-Phytoene + Diphosphate (R07270, EC 2.5.1.32). Catalysed by 15-cis-phytoene synthase: FAZ95_11365.
